Organism: Xenopus tropicalis

Inferred computationally, by protein orthology, from the curated human pathway; names of forms and residue numbers follow that pathway's proteins.

Steps in order:

Reaction 1: Formation of AT-AC B Complex
Inputs: U4 ATAC:U5:U6 ATAC Complex + ATAC A Complex
Outputs: ATAC B Complex
Takes place in: nucleoplasm
Where:
  U4 ATAC:U5:U6 ATAC Complex = complex of U5 snRNP, U4 ATAC snRNP:U6 ATAC snRNP
  U5 snRNP = complex of snrnp40, PRPF8, Ghost homologue of TXNL4A, snRNP Sm core complex, DDX23, Ghost homologue of SNRNP200, Ghost homologue of U5 snRNA, PRPF6, EFTUD2
  snRNP Sm core complex = complex of SNRPF, Me2-R108,R112-SNRPB, Ghost homologue of SNRPE, SNRPG, SNRPD2, Ghost homologue of 2xMe-SNRPD3, 2xMe-SNRPD1
  Me2-R108,R112-SNRPB: with symmetric dimethyl-L-arginine at 108, symmetric dimethyl-L-arginine at 112
  2xMe-SNRPD1: with 2 x monomethylated residue
  U4 ATAC snRNP:U6 ATAC snRNP = complex of U4 ATAC snRNP, U6 ATAC snRNP
  U4 ATAC snRNP = complex of snRNP Sm core complex, Ghost homologue of U4atac snRNA
  U6 ATAC snRNP = complex of snRNP Sm core complex, U6 ATAC snRNA
  ATAC A Complex = complex of U11 snRNP, Ghost homologue of SRSF2, Ghost homologue of SRSF7, Ghost homologue of SRSF1, U12 snRNP, ZRSR2, capped, methylated pre-mRNA:CBC Complex, Ghost homologue of SRSF6
  U11 snRNP = complex of Ghost homologue of U11 snRNA, snRNP Sm core complex, YBX1, snrnp25, PDCD7, snrnp48, Ghost homologue of SNRNP35
  U12 snRNP = complex of Ghost homologue of SF3B6, RNPC3, SF3B, snRNP Sm core complex, ZCRB1, ZMAT5, Ghost homologue of U12 snRNA
  SF3B = complex of SF3B3, Ghost homologue of SF3B6, SF3B4, SF3B2, SF3B5, Ghost homologue of DDX42, SF3B1
  capped, methylated pre-mRNA:CBC Complex = complex of Cap Binding Complex (CBC), Ghost homologue of pre-mRNA, capped and methylated, RNA Polymerase II holoenzyme complex (hyperphosphorylated):TFIIF complex
  Cap Binding Complex (CBC) = complex of NCBP1, NCBP2
  RNA Polymerase II holoenzyme complex (hyperphosphorylated):TFIIF complex = complex of TFIIF, RNA Polymerase II holoenzyme complex (hyperphosphorylated)
  TFIIF = complex of GTF2F2, GTF2F1
  RNA Polymerase II holoenzyme complex (hyperphosphorylated) = complex of POLR2J, Ghost homologue of POLR2L, POLR2I, Ghost homologue of p-S2,S5(CTD)-POLR2A, POLR2B, Ghost homologue of POLR2G, POLR2F, POLR2H, POLR2D, POLR2C, POLR2K, POLR2E
  ATAC B Complex = complex of U4 ATAC:U5:U6 ATAC Complex, ATAC A Complex
PMID: 10207048, 27510544
Next: step 2

Reaction 2: Formation of AT-AC C complex
Inputs: ATAC B Complex
Outputs: U4 ATAC snRNP + ATAC C Complex
Takes place in: nucleoplasm
Where:
  ATAC C Complex = complex of U11 snRNP, Ghost homologue of SRSF2, Ghost homologue of SRSF7, U5 snRNP, Ghost homologue of SRSF1, U12 snRNP, U6 ATAC snRNP, ZRSR2, capped, methylated pre-mRNA:CBC Complex, Ghost homologue of SRSF6
PMID: 2524422, 8835860
Next: step 3

Reaction 3: ATAC spliceosome mediated Lariat formation,5' splice site cleavage
Inputs: ATAC C Complex
Outputs: ATAC C Complex
Takes place in: nucleoplasm
PMID: 11607023, 17940139

Members (36): ddx23, eftud2, gtf2f1, gtf2f2, ncbp1, ncbp2, pdcd7, polr2b, polr2c, polr2d, polr2e, polr2f, polr2h, polr2i, polr2j, polr2k, prpf6, prpf8, rnpc3, sf3b1, sf3b2, sf3b3, sf3b4, sf3b5, snrnp25, snrnp40, snrnp48, snrpb, snrpd1, snrpd2, snrpf, snrpg, ybx1, zcrb1, zmat5, zrsr2

Name of the pathway: U12 Dependent Splicing
Reactome R-XTR-72165; GO: mRNA splicing, via spliceosome (GO:0000398)

Part of: mRNA Splicing

PMID: 9149533, 10207048